Murein Recycling in Methyloceanibacter stevinii R 67176
Subsystem of EMBL GEMs Methyloceanibacter stevinii R 67176, a genome-scale metabolic model of Methyloceanibacter stevinii R 67176. It holds 26 reactions and 16 genes.
The model file names no subsystems; reactions are grouped by the subsystem or pathway that their identifiers have in BiGG, VMH, KEGG or MetaCyc, so a group may be only a fragment of its pathway.

1. Murein D,D-endopeptidase (murein5px4p) (periplasm) (MDDEP3pp)
   H2O + Two disacharide linked murein units, pentapeptide crosslinked tetrapeptide (A2pm->D-ala) (middle of chain) -> Two linked disacharide pentapeptide and tetrapeptide murein units (uncrosslinked, middle of chain)  (periplasm)
   Genes: WP_083241342.1

2. Murein D,D-endopeptidase (murein4px4px4p) (periplasm) (MDDEP4pp)
   H2O + Three disacharide linked murein units (tetrapeptide crosslinked tetrapeptide (A2pm->D-ala) & tetrapeptide corsslinked tetrapeptide (A2pm->D-ala)) (middle of chain) -> Three disacharide linked murein units (tetrapeptide crosslinked tetrapeptide (A2pm->D-ala), one uncrosslinked tetrapaptide) (middle of chain)  (periplasm)
   Genes: WP_083241342.1

3. Murein lytic transglycosylase (murein4px4p4p) (periplasm) (MLTGY4pp)
   Three disacharide linked murein units (tetrapeptide crosslinked tetrapeptide (A2pm->D-ala), one uncrosslinked tetrapaptide) (middle of chain) -> N-Acetyl-D-glucosamine(anhydrous)N-Acetylmuramyl-tetrapeptide + Two disacharide linked murein units, tetrapeptide corsslinked tetrapeptide (A2pm->D-ala) (middle of chain)  (periplasm)
   Genes: WP_069443216.1 or WP_069444016.1 or WP_069445453.1 or WP_083241189.1

4. GlcNAc-anhMurNAc tetrapeptide transport in via proton symport (periplasm) (AGM4Pt2pp)
   N-Acetyl-D-glucosamine(anhydrous)N-Acetylmuramyl-tetrapeptide [periplasm] + H+ [periplasm] -> N-Acetyl-D-glucosamine(anhydrous)N-Acetylmuramyl-tetrapeptide [cytosol] + H+ [cytosol]
   Genes: WP_083241336.1

5. N-Acetyl-D-glucosamine(anhydrous)N-Acetylmuramyl-tetrapeptide amidase (AGM4PA)
   N-Acetyl-D-glucosamine(anhydrous)N-Acetylmuramyl-tetrapeptide + H2O -> L-alanine-D-glutamate-meso-2,6-diaminoheptanedioate-D-alanine + N-Acetyl-D-glucosamine(anhydrous)N-Acetylmuramic acid  (cytosol)
   Genes: WP_069445165.1 or WP_069445607.1

6. Tetrapeptide L,D-carboxypeptidase (4PCP)
   L-alanine-D-glutamate-meso-2,6-diaminoheptanedioate-D-alanine + H2O -> L-alanine-D-glutamate-meso-2,6-diaminoheptanedioate + D-Alanine  (cytosol)

7. L-alanyl-gamma-D-glutamyl-meso-diaminopimelate hydrolase (LADGMDH)
   L-alanine-D-glutamate-meso-2,6-diaminoheptanedioate + H2O -> Meso-2,6-Diaminoheptanedioate + L-alanine-D-glutamate  (cytosol)

8. L-alanyl-gamma-glutamate epimerase (ALAGLUE), EC 5.1.1.20
   L-alanine-D-glutamate <-> L-alanine-L-glutamate  (cytosol)
   Genes: WP_069445237.1

9. L-alanyl-gamma-L-glutamate peptidase (LALGP), EC 3.4.13.18
   L-alanine-L-glutamate + H2O -> L-Alanine + L-Glutamate  (cytosol)

10. N-Acetyl-D-glucosamine(anhydrous)N-Acetylmuramyl beta -1,4-N-acetylglucosaminidase (AGMH)
   N-Acetyl-D-glucosamine(anhydrous)N-Acetylmuramic acid + H2O -> N-Acetyl-D-glucosamine + 1,6-anhydrous-N-Acetylmuramate  (cytosol)
   Genes: WP_069445370.1 or WP_083241632.1

11. N-acetylglucosamine kinase (ACGAMK), EC 2.7.1.59
   N-Acetyl-D-glucosamine + ATP -> N-Acetyl-D-glucosamine 6-phosphate + ADP + H+  (cytosol)

12. 1,6-anhydrous-N-Acetylmuramate kinase (ANHMK)
   1,6-anhydrous-N-Acetylmuramate + ATP + H2O -> N-acetylmuramate 6-phosphate + ADP + H+  (cytosol)

13. N-Acetyl-D-glucosamine(anhydrous)N-Acetylmuramyl-tetrapeptide beta -1,4-N-acetylglucosaminidase (AGM4PH)
   N-Acetyl-D-glucosamine(anhydrous)N-Acetylmuramyl-tetrapeptide + H2O -> N-Acetyl-D-glucosamine + 1,6-anhydrous-N-Acetylmuramyl-tetrapeptide  (cytosol)
   Genes: WP_069445370.1 or WP_083241632.1

14. Anhydrous-N-Acetylmuramyl-tetrapeptide amidase (AM4PA)
   1,6-anhydrous-N-Acetylmuramyl-tetrapeptide + H2O -> L-alanine-D-glutamate-meso-2,6-diaminoheptanedioate-D-alanine + 1,6-anhydrous-N-Acetylmuramate  (cytosol)
   Genes: WP_069445165.1 or WP_069445607.1

15. Murein D,D-endopeptidase (murein4px4p) (periplasm) (MDDEP1pp)
   H2O + Two disacharide linked murein units, tetrapeptide corsslinked tetrapeptide (A2pm->D-ala) (middle of chain) -> Two linked disacharide tetrapeptide murein units (uncrosslinked, middle of chain)  (periplasm)
   Genes: WP_083241342.1

16. Murein lytic transglycosylase (murein4p4p) (periplasm) (MLTGY1pp)
   Two linked disacharide tetrapeptide murein units (uncrosslinked, middle of chain) -> 2 N-Acetyl-D-glucosamine(anhydrous)N-Acetylmuramyl-tetrapeptide  (periplasm)
   Genes: WP_069443216.1 or WP_069444016.1 or WP_069445453.1 or WP_083241189.1

17. Murein L,D-endopeptidase (murein5px3p) (periplasm) (MLDEP2pp)
   H2O + Two disacharide linked murein units, pentapeptide corsslinked tripeptide (A2pm->A2pm) (middle of chain) -> Two linked disacharide pentapeptide and tripeptide murein units (uncrosslinked, middle of chain)  (periplasm)
   Genes: WP_069443834.1 or WP_069444180.1 or WP_069445376.1 or WP_083241351.1

18. Murein lytic transglycosylase (murein4p3p) (periplasm) (MLTGY2pp)
   Two linked disacharide tetrapeptide and tripeptide murein units (uncrosslinked, middle of chain) -> N-Acetyl-D-glucosamine(anhydrous)N-Acetylmuramyl-tripeptide + N-Acetyl-D-glucosamine(anhydrous)N-Acetylmuramyl-tetrapeptide  (periplasm)
   Genes: WP_069443216.1 or WP_069444016.1 or WP_069445453.1 or WP_083241189.1

19. N-Acetyl-D-glucosamine(anhydrous)N-Acetylmuramyl-tripeptide amidase (periplasm) (AGM3PApp)
   N-Acetyl-D-glucosamine(anhydrous)N-Acetylmuramyl-tripeptide + H2O -> L-alanine-D-glutamate-meso-2,6-diaminoheptanedioate + N-Acetyl-D-glucosamine(anhydrous)N-Acetylmuramic acid  (periplasm)
   Genes: WP_069445607.1 or WP_083241622.1

20. Tripeptide (LalaDgluMdap) transport via ABC system (periplasm) (3PEPTabcpp)
   ATP [cytosol] + H2O [cytosol] + L-alanine-D-glutamate-meso-2,6-diaminoheptanedioate [periplasm] -> L-alanine-D-glutamate-meso-2,6-diaminoheptanedioate [cytosol] + ADP [cytosol] + H+ [cytosol] + Phosphate [cytosol]

21. GlcNAc-anhMurNAc transport in via proton symport (periplasm) (AGMt2pp)
   N-Acetyl-D-glucosamine(anhydrous)N-Acetylmuramic acid [periplasm] + H+ [periplasm] -> N-Acetyl-D-glucosamine(anhydrous)N-Acetylmuramic acid [cytosol] + H+ [cytosol]
   Genes: WP_083241336.1

22. GlcNAc-anhMurNAc tripeptide transport in via proton symport (periplasm) (AGM3Pt2pp)
   N-Acetyl-D-glucosamine(anhydrous)N-Acetylmuramyl-tripeptide [periplasm] + H+ [periplasm] -> N-Acetyl-D-glucosamine(anhydrous)N-Acetylmuramyl-tripeptide [cytosol] + H+ [cytosol]
   Genes: WP_083241336.1

23. N-Acetyl-D-glucosamine(anhydrous)N-Acetylmuramyl-tripeptide amidase (AGM3PA)
   N-Acetyl-D-glucosamine(anhydrous)N-Acetylmuramyl-tripeptide + H2O -> L-alanine-D-glutamate-meso-2,6-diaminoheptanedioate + N-Acetyl-D-glucosamine(anhydrous)N-Acetylmuramic acid  (cytosol)
   Genes: WP_069445165.1 or WP_069445607.1

24. N-Acetyl-D-glucosamine(anhydrous)N-Acetylmuramyl-tripeptide beta -1,4-N-acetylglucosaminidase (AGM3PH)
   N-Acetyl-D-glucosamine(anhydrous)N-Acetylmuramyl-tripeptide + H2O -> N-Acetyl-D-glucosamine + 1,6-anhydrous-N-Acetylmuramyl-tripeptide  (cytosol)
   Genes: WP_069445370.1 or WP_083241632.1

25. Anhydrous-N-Acetylmuramyl-tripeptide amidase (AM3PA)
   1,6-anhydrous-N-Acetylmuramyl-tripeptide + H2O -> L-alanine-D-glutamate-meso-2,6-diaminoheptanedioate + 1,6-anhydrous-N-Acetylmuramate  (cytosol)
   Genes: WP_069445165.1 or WP_069445607.1

26. Murein lytic transglycosylase (murein3p3p) (periplasm) (MLTGY3pp)
   Two linked disacharide tripeptide murein units (uncrosslinked, middle of chain) -> 2 N-Acetyl-D-glucosamine(anhydrous)N-Acetylmuramyl-tripeptide  (periplasm)
   Genes: WP_069443216.1 or WP_069444016.1 or WP_069445453.1 or WP_083241189.1